# Selenocompound metabolism - Paraburkholderia phytofirmans PsJN
KEGG pathway bpy00450
Organism: Paraburkholderia phytofirmans PsJN (Prokaryotes > Bacteria > Betaproteobacteria > Paraburkholderia)
The steps and any description are KEGG's general ones. This genome's genes are matched to them by orthology.
Only part of this genome's gene assignments is listed here.
Class: Metabolism > Metabolism of other amino acids

Reactions:
* L-Seryl-tRNA(Sec) + Selenophosphoric acid => L-Selenocysteinyl-tRNA(Sec). L-Seryl-tRNA(Sec) + Selenophosphoric acid <=> L-Selenocysteinyl-tRNA(Sec) + Orthophosphate (R08219, EC 2.9.1.1). Catalysed by L-seryl-tRNA(Ser) seleniumtransferase: Bphyt_6556.
* Selenate => Adenylyl selenate. ATP + Selenate <=> Diphosphate + Adenylyl selenate (R04929, EC 2.7.7.4). Catalysed by sulfate adenylyltransferase subunit 1: Bphyt_0974; sulfate adenylyltransferase subunit 2: Bphyt_0973.
* L-Selenocystathionine => Selenohomocysteine. L-Selenocystathionine + H2O <=> Selenohomocysteine + Ammonia + Pyruvate (R04941, EC 4.4.1.13). Catalysed by cysteine-S-conjugate beta-lyase: Bphyt_1852.
* Selenohomocysteine => L-Selenomethionine. Selenohomocysteine + 5-Methyltetrahydropteroyltri-L-glutamate <=> L-Selenomethionine + Tetrahydropteroyltri-L-glutamate (R09365, EC 2.1.1.13, 2.1.1.14). Catalysed by 5-methyltetrahydrofolate--homocysteine methyltransferase: Bphyt_0476, Bphyt_0477; 5-methyltetrahydropteroyltriglutamate--homocysteine methyltransferase: Bphyt_5364.
* L-Selenomethionine => Selenomethionyl-tRNA(Met). ATP + L-Selenomethionine + tRNA(Met) <=> AMP + Diphosphate + Selenomethionyl-tRNA(Met) (R04773, EC 6.1.1.10). Catalysed by methionyl-tRNA synthetase: Bphyt_0283.
